L-alanine degradation via transaminase pathway in Mycena sanguinolenta

Class: Amino-acid degradation. Proteins placed by automatic annotation (unreviewed entries).

Other members. Genes: MSAN_00886200 (A0A8H6YSC3)
